Adenosylcobalamin biosynthesis in Persicitalea jodogahamensis

Class: Cofactor biosynthesis. Proteins placed by automatic annotation (unreviewed entries).

Sub-pathway: adenosylcobalamin from cob(II)yrinate a,c-diamide
Step 2 of 7: corrinoid adenosyltransferase (EC 2.5.1.17). Genes: GCM10007390_00590 (A0A8J3D0T1)
  2 cob(II)alamin + reduced [electron-transfer flavoprotein] + 2 ATP = 2 adenosylcob(III)alamin + 2 triphosphate + oxidized [electron-transfer flavoprotein] + 3 H(+) [RHEA:28671]
  2 cob(II)yrinate a,c diamide + reduced [electron-transfer flavoprotein] + 2 ATP = 2 adenosylcob(III)yrinate a,c-diamide + 2 triphosphate + oxidized [electron-transfer flavoprotein] + 3 H(+) [RHEA:11528]
